Pathway: Valine, leucine and isoleucine biosynthesis - Triticum aestivum (bread wheat)
KEGG pathway taes00290
Organism: Triticum aestivum (bread wheat) (Eukaryotes > Plants > Monocots > Grass family)
Projected from a reference pathway through KEGG orthologs, so not all of it need apply to this organism.
Class: Metabolism > Amino acid metabolism

Valine/isoleucine biosynthesis, pyruvate => valine / 2-oxobutanoate => isoleucine (module M00019, complete in this genome):
Step 1: Pyruvate => (S)-2-Acetolactate. (S)-2-Acetolactate + CO2 <=> 2 Pyruvate (R00226, EC 2.2.1.6). Catalysed by acetolactate synthase I/II/III large subunit: 123128257, 123145358, 123133511, 123133512, 123138095; acetolactate synthase I/III small subunit: 123096188, 123137433, 123086780, 123091197, 123127668, 123144779.
Step 2: (S)-2-Acetolactate <=> 3-Hydroxy-3-methyl-2-oxobutanoic acid (R05071, EC 1.1.1.86). Catalysed by ketol-acid reductoisomerase: 123147551, 123069152, 123183213.
Step 3: 3-Hydroxy-3-methyl-2-oxobutanoic acid <=> (R)-2,3-Dihydroxy-3-methylbutanoate. (R)-2,3-Dihydroxy-3-methylbutanoate + NADP+ <=> 3-Hydroxy-3-methyl-2-oxobutanoic acid + NADPH + H+ (R04440, EC 1.1.1.86). Catalysed by ketol-acid reductoisomerase: 123147551, 123069152, 123183213.
Alternative to steps 2-3: (S)-2-Acetolactate => (R)-2,3-Dihydroxy-3-methylbutanoate. (R)-2,3-Dihydroxy-3-methylbutanoate + NADP+ <=> (S)-2-Acetolactate + NADPH + H+ (R04439, EC 1.1.1.86). Catalysed by ketol-acid reductoisomerase: 123147551, 123069152, 123183213.
Step 4: (R)-2,3-Dihydroxy-3-methylbutanoate => 3-Methyl-2-oxobutanoic acid. (R)-2,3-Dihydroxy-3-methylbutanoate <=> 3-Methyl-2-oxobutanoic acid + H2O (R04441, EC 4.2.1.9). Catalysed by dihydroxy-acid dehydratase: 123165567, 123153596, 123157147.
Step 5: 3-Methyl-2-oxobutanoic acid => L-Valine. L-Valine + 2-Oxoglutarate <=> 3-Methyl-2-oxobutanoic acid + L-Glutamate (R01214, EC 2.6.1.42). Catalysed by branched-chain amino acid aminotransferase: 123093865, 123046344, 123190088, 123098169, 123099089, 123085100, 123051635, 123181598, 123054197, 123106048, 123092890, 123127641.
Step 6: New starting compound: 2-Oxobutanoate => (S)-2-Aceto-2-hydroxybutanoate. Pyruvate + 2-Oxobutanoate <=> (S)-2-Aceto-2-hydroxybutanoate + CO2 (R08648, EC 2.2.1.6). Catalysed by acetolactate synthase I/II/III large subunit: 123128257, 123145358, 123133511, 123133512, 123138095; acetolactate synthase I/III small subunit: 123096188, 123137433, 123086780, 123091197, 123127668, 123144779.
Step 7: (S)-2-Aceto-2-hydroxybutanoate <=> (R)-3-Hydroxy-3-methyl-2-oxopentanoate (R05069, EC 1.1.1.86). Catalysed by ketol-acid reductoisomerase: 123147551, 123069152, 123183213.
Step 8: (R)-3-Hydroxy-3-methyl-2-oxopentanoate <=> (R)-2,3-Dihydroxy-3-methylpentanoate. (R)-2,3-Dihydroxy-3-methylpentanoate + NADP+ <=> (R)-3-Hydroxy-3-methyl-2-oxopentanoate + NADPH + H+ (R05068, EC 1.1.1.86). Catalysed by ketol-acid reductoisomerase: 123147551, 123069152, 123183213.
Step 9: (R)-2,3-Dihydroxy-3-methylpentanoate => (S)-3-Methyl-2-oxopentanoic acid. (R)-2,3-Dihydroxy-3-methylpentanoate <=> (S)-3-Methyl-2-oxopentanoic acid + H2O (R05070, EC 4.2.1.9). Catalysed by dihydroxy-acid dehydratase: 123165567, 123153596, 123157147.
Step 10: (S)-3-Methyl-2-oxopentanoic acid => L-Isoleucine. L-Isoleucine + 2-Oxoglutarate <=> (S)-3-Methyl-2-oxopentanoic acid + L-Glutamate (R02199, EC 2.6.1.42). Catalysed by branched-chain amino acid aminotransferase: 123093865, 123046344, 123190088, 123098169, 123099089, 123085100, 123051635, 123181598, 123054197, 123106048, 123092890, 123127641.

Leucine biosynthesis, 2-oxoisovalerate => 2-oxoisocaproate (module M00432, complete in this genome):
Step 1: 3-Methyl-2-oxobutanoic acid + Acetyl-CoA => alpha-Isopropylmalate. alpha-Isopropylmalate + CoA <=> Acetyl-CoA + 3-Methyl-2-oxobutanoic acid + H2O (R01213, EC 2.3.3.13). Catalysed by 2-isopropylmalate synthase: 123111229, 123151239, 123119184, 123120301, 123103026.
Step 2: alpha-Isopropylmalate <=> (2R,3S)-3-Isopropylmalate. alpha-Isopropylmalate <=> 2-Isopropylmaleate + H2O (R03968, EC 4.2.1.33). Catalysed by 3-isopropylmalate/(R)-2-methylmalate dehydratase large subunit: 123044105, 123131953, 123135973, 123143470; 3-isopropylmalate/(R)-2-methylmalate dehydratase small subunit: 123137736, 123127898, 123144990. Then: (2R,3S)-3-Isopropylmalate <=> 2-Isopropylmaleate + H2O (R04001, EC 4.2.1.33). Catalysed by 3-isopropylmalate/(R)-2-methylmalate dehydratase large subunit: 123044105, 123131953, 123135973, 123143470; 3-isopropylmalate/(R)-2-methylmalate dehydratase small subunit: 123137736, 123127898, 123144990.
Step 3: (2R,3S)-3-Isopropylmalate => 4-Methyl-2-oxopentanoate. (2R,3S)-3-Isopropylmalate + NAD+ <=> (2S)-2-Isopropyl-3-oxosuccinate + NADH + H+ (R04426, EC 1.1.1.85). Catalysed by 3-isopropylmalate dehydrogenase: 123076094, 123047518, 123064221, 123191140, 123055314. Then: 4-Methyl-2-oxopentanoate + CO2 <=> (2S)-2-Isopropyl-3-oxosuccinate (R01652). Non-enzymatic.

Isoleucine biosynthesis, pyruvate => 2-oxobutanoate (module M00535, partly present):
Step 1: Pyruvate => (R)-2-Methylmalate. Reaction R07399. No gene is listed for this step.
Step 2: (R)-2-Methylmalate => 2-Methylmaleate. (R)-2-Methylmalate <=> 2-Methylmaleate + H2O (R03896, EC 4.2.1.35). Catalysed by 3-isopropylmalate/(R)-2-methylmalate dehydratase large subunit: 123044105, 123131953, 123135973, 123143470; 3-isopropylmalate/(R)-2-methylmalate dehydratase small subunit: 123137736, 123127898, 123144990.
Step 3: 2-Methylmaleate => D-erythro-3-Methylmalate. 2-Methylmaleate + H2O <=> D-erythro-3-Methylmalate (R03898, EC 4.2.1.35). Catalysed by 3-isopropylmalate/(R)-2-methylmalate dehydratase large subunit: 123044105, 123131953, 123135973, 123143470; 3-isopropylmalate/(R)-2-methylmalate dehydratase small subunit: 123137736, 123127898, 123144990.
Step 4: D-erythro-3-Methylmalate => 2-Oxobutanoate. 2-Oxobutanoate + CO2 + NADH + H+ <=> D-erythro-3-Methylmalate + NAD+ (R00994, EC 1.1.1.85). Catalysed by 3-isopropylmalate dehydrogenase: 123076094, 123047518, 123064221, 123191140, 123055314.

Further reactions:
L-Threonine => 2-Oxobutanoate. L-Threonine <=> 2-Oxobutanoate + Ammonia (R00996, EC 4.3.1.19). Catalysed by threonine dehydratase: 123096600, 123101145, 123119186, 123087098, 123090864, 123106379.
L-Leucine <=> 4-Methyl-2-oxopentanoate. L-Leucine + 2-Oxoglutarate <=> 4-Methyl-2-oxopentanoate + L-Glutamate (R01090, EC 2.6.1.42). Catalysed by branched-chain amino acid aminotransferase: 123093865, 123046344, 123190088, 123098169, 123099089, 123085100, 123051635, 123181598, 123054197, 123106048, 123092890, 123127641.

Modules complete in this genome:
Valine/isoleucine biosynthesis, pyruvate => valine / 2-oxobutanoate => isoleucine (M00019)
Isoleucine biosynthesis, threonine => 2-oxobutanoate => isoleucine (M00570)
Leucine biosynthesis, 2-oxoisovalerate => 2-oxoisocaproate (M00432)
